Acetyl-CoA biosynthesis in Chitinilyticum piscinae

Class: Metabolic intermediate biosynthesis. Proteins placed by automatic annotation (unreviewed entries).

Sub-pathway: acetyl-CoA from acetate
Step 1 of 2: acetate kinase (EC 2.7.2.1). Genes: ackA (INR99_02790, A0A8J7FI82)
  acetate + ATP = acetyl phosphate + ADP [RHEA:11352]
Step 2 of 2: phosphate acetyltransferase (EC 2.3.1.8). Genes: pta (INR99_01960, A0A8J7FHY0)
  acetyl-CoA + phosphate = acetyl phosphate + CoA [RHEA:19521]
